Glycogen biosynthesis in Nostoc sphaeroides CCNUC1

Class: Glycan biosynthesis. Proteins placed by automatic annotation (unreviewed entries).

Member: glucose-1-phosphate adenylyltransferase (EC 2.7.7.27). Genes: glgC (GXM_00144, A0A5P8VQW6)
  alpha-D-glucose 1-phosphate + ATP + H(+) = ADP-alpha-D-glucose + diphosphate [RHEA:12120]
Member: starch synthase (EC 2.4.1.21). Genes: glgA (GXM_02946, A0A5P8W0A3)
  [(1->4)-alpha-D-glucosyl](n) + ADP-alpha-D-glucose = [(1->4)-alpha-D-glucosyl](n+1) + ADP + H(+) [RHEA:18189]
Other members. Genes: glgB (GXM_02498, A0A5P8VX63)
